Organism: Hordeum vulgare
Source: MapMan bin assignment (PLAZA 5.0)

Genes assigned to this bin (4):
Horvu_MOREX_5H01G035200, Horvu_MOREX_2H01G359500, Horvu_MOREX_1H01G220500, Horvu_MOREX_4H01G218400

MapMan bin: Protein homeostasis > ubiquitin-proteasome system > ubiquitin-fold protein deconjugation > ubiquitin deconjugation > UBP deubiquitinase activities > deubiquitinase (UBP5/8-11)
Identifier: 19.2.3.1.1.3
Parent bin: Protein homeostasis > ubiquitin-proteasome system > ubiquitin-fold protein deconjugation > ubiquitin deconjugation > UBP deubiquitinase activities
